Hypericibacter-adhaerens (paromita98/RECONSTRUCTION-OF-GENOME-SCALE-METABOLIC-MODEL): mycolate biosynthesis
Organism: Hypericibacter adhaerens
72 reactions and 20 genes.

1. Propanoyl-CoA:carbon-dioxide ligase (ADP-forming) (rxn01355_c0), EC 6.4.1.3
   ATP + H2CO3 + Propionyl-CoA => Phosphate + H+ + ADP + D-methylmalonyl-CoA  (cytosol)
   Genes: (NZ_CP042582_1_2110113_2111642 or NZ_CP042582_1_2123568_2125187) and NZ_CP042582_1_2112442_2114421
   KEGG R01859; MetaNetX MNXR103100

2. Trehalose-6-phosphate phosphohydrolase (rxn02004_c0), EC 3.1.3.12
   H2O + Trehalose 6-phosphate => Phosphate + TRHL  (cytosol)
   KEGG R02778, R06228; MetaNetX MNXR104926

3. Dodecanoyl-[acyl-carrier protein]:malonyl-CoA C-acyltransferase(decarboxylating, oxoacyl- and enoyl-reducing) (rxn05324_c0), EC 2.3.1.86
   H+ + NADH + (2E)-Dodecenoyl-[acp] => NAD + Dodecanoyl-ACP  (cytosol)
   Genes: NZ_CP042582_1_1697096_1695576 or NZ_CP042582_1_1995473_1993839 or NZ_CP042582_1_2421667_2423262 or NZ_CP042582_1_289610_288066 or NZ_CP042582_1_3287269_3285674 or NZ_CP042582_1_4193535_4194311 or NZ_CP042582_1_4995552_4996958 or NZ_CP042582_1_5306979_5308640 or NZ_CP042582_1_5761636_5760167 or NZ_CP042582_1_972884_972138
   KEGG R04724; MetaNetX MNXR109080

4. dodecanoyl-[acyl-carrier-protein]:malonyl-[acyl-carrier-protein] C-acyltransferase (decarboxylating) (rxn05345_c0), EC 2.3.1.179, 2.3.1.41
   H+ + Dodecanoyl-ACP + Malonyl-acyl-carrierprotein- => CO2 + 3-oxotetradecanoyl-acp + ACP  (cytosol)
   Genes: NZ_CP042582_1_1431683_1432903 or NZ_CP042582_1_1697096_1695576 or NZ_CP042582_1_1912741_1911539 or NZ_CP042582_1_1995473_1993839 or NZ_CP042582_1_2421667_2423262 or NZ_CP042582_1_289610_288066 or NZ_CP042582_1_3019365_3018400 or NZ_CP042582_1_3287269_3285674 or NZ_CP042582_1_3325721_3324504 or NZ_CP042582_1_3498466_3497210 or NZ_CP042582_1_4995552_4996958 or NZ_CP042582_1_5306979_5308640 or NZ_CP042582_1_5761636_5760167
   KEGG R04726; MetaNetX MNXR109082

5. (3R)-3-Hydroxytetradecanoyl-[acyl-carrier-protein]:NADP+ oxidoreductase (rxn05342_c0), EC 2.3.1.86
   NADP + HMA <=> H+ + NADPH + 3-oxotetradecanoyl-acp  (cytosol)
   Genes: NZ_CP042582_1_1697096_1695576 or NZ_CP042582_1_1995473_1993839 or NZ_CP042582_1_2421667_2423262 or NZ_CP042582_1_289610_288066 or NZ_CP042582_1_3287269_3285674 or NZ_CP042582_1_3499693_3498959 or NZ_CP042582_1_4995552_4996958 or NZ_CP042582_1_5306979_5308640 or NZ_CP042582_1_5761636_5760167
   KEGG R04566; MetaNetX MNXR94944

6. acetyl-CoA:[acyl-carrier-protein] S-acetyltransferase (rxn05349_c0), EC 2.3.1.86
   Acetyl-CoA + ACP <=> CoA + Acetyl-ACP  (cytosol)
   Genes: NZ_CP042582_1_1697096_1695576 or NZ_CP042582_1_1995473_1993839 or NZ_CP042582_1_2421667_2423262 or NZ_CP042582_1_289610_288066 or NZ_CP042582_1_3019365_3018400 or NZ_CP042582_1_3287269_3285674 or NZ_CP042582_1_4995552_4996958 or NZ_CP042582_1_5306979_5308640 or NZ_CP042582_1_5761636_5760167
   KEGG R01624; MetaNetX MNXR95376

7. Acyl-[acyl-carrier-protein]:malonyl-[acyl-carrier-protein] C-acyltransferase (decarboxylating) (rxn05347_c0), EC 2.3.1.179, 2.3.1.41
   H+ + Malonyl-acyl-carrierprotein- + Acetyl-ACP => CO2 + Acetoacetyl-ACP + ACP  (cytosol)
   Genes: NZ_CP042582_1_1431683_1432903 or NZ_CP042582_1_1697096_1695576 or NZ_CP042582_1_1912741_1911539 or NZ_CP042582_1_1995473_1993839 or NZ_CP042582_1_2421667_2423262 or NZ_CP042582_1_289610_288066 or NZ_CP042582_1_3019365_3018400 or NZ_CP042582_1_3287269_3285674 or NZ_CP042582_1_3325721_3324504 or NZ_CP042582_1_3498466_3497210 or NZ_CP042582_1_4995552_4996958 or NZ_CP042582_1_5306979_5308640 or NZ_CP042582_1_5761636_5760167
   KEGG R04355; MetaNetX MNXR100912

8. (3R)-3-Hydroxybutanoyl-[acyl-carrier protein]:NADP+ oxidoreductase (rxn05339_c0), EC 2.3.1.86
   NADP + (R)-3-Hydroxybutanoyl-[acyl-carrier protein] <=> H+ + NADPH + Acetoacetyl-ACP  (cytosol)
   Genes: NZ_CP042582_1_1697096_1695576 or NZ_CP042582_1_1995473_1993839 or NZ_CP042582_1_2421667_2423262 or NZ_CP042582_1_289610_288066 or NZ_CP042582_1_3287269_3285674 or NZ_CP042582_1_3499693_3498959 or NZ_CP042582_1_4995552_4996958 or NZ_CP042582_1_5306979_5308640 or NZ_CP042582_1_5761636_5760167
   KEGG R04533; MetaNetX MNXR94951

9. Malonyl-CoA:[acyl-carrier-protein] S-malonyltransferase (rxn05465_c0), EC 2.3.1.86
   Malonyl-CoA + ACP => CoA + Malonyl-acyl-carrierprotein-  (cytosol)
   Genes: NZ_CP042582_1_1697096_1695576 or NZ_CP042582_1_1995473_1993839 or NZ_CP042582_1_2421667_2423262 or NZ_CP042582_1_289610_288066 or NZ_CP042582_1_3287269_3285674 or NZ_CP042582_1_4995552_4996958 or NZ_CP042582_1_5306979_5308640 or NZ_CP042582_1_5761636_5760167
   KEGG R01626; MetaNetX MNXR101421

10. Octanoyl-[acyl-carrier protein]:malonyl-[acyl-carrier-protein] C-acyltransferase (decarboxylating) (rxn05343_c0), EC 2.3.1.179, 2.3.1.41
   H+ + Octanoyl-ACP + Malonyl-acyl-carrierprotein- => CO2 + 3-oxodecanoyl-acp + ACP  (cytosol)
   Genes: NZ_CP042582_1_1431683_1432903 or NZ_CP042582_1_1697096_1695576 or NZ_CP042582_1_1912741_1911539 or NZ_CP042582_1_1995473_1993839 or NZ_CP042582_1_2421667_2423262 or NZ_CP042582_1_289610_288066 or NZ_CP042582_1_3019365_3018400 or NZ_CP042582_1_3287269_3285674 or NZ_CP042582_1_3325721_3324504 or NZ_CP042582_1_3498466_3497210 or NZ_CP042582_1_4995552_4996958 or NZ_CP042582_1_5306979_5308640 or NZ_CP042582_1_5761636_5760167
   KEGG R04960; MetaNetX MNXR109251

11. (3R)-3-Hydroxydecanoyl-[acyl-carrier-protein]:NADP+ oxidoreductase (rxn05338_c0), EC 2.3.1.86
   H+ + NADPH + 3-oxodecanoyl-acp => NADP + (R)-3-Hydroxydecanoyl-[acyl-carrier protein]  (cytosol)
   Genes: NZ_CP042582_1_1697096_1695576 or NZ_CP042582_1_1995473_1993839 or NZ_CP042582_1_2421667_2423262 or NZ_CP042582_1_289610_288066 or NZ_CP042582_1_3287269_3285674 or NZ_CP042582_1_3499693_3498959 or NZ_CP042582_1_4995552_4996958 or NZ_CP042582_1_5306979_5308640 or NZ_CP042582_1_5761636_5760167
   KEGG R04534; MetaNetX MNXR94941

12. (3R)-3-Hydroxybutanoyl-[acyl-carrier-protein] hydro-lyase (rxn05333_c0), EC 2.3.1.86
   (R)-3-Hydroxydecanoyl-[acyl-carrier protein] <=> H2O + (2E)-Decenoyl-[acp]  (cytosol)
   Genes: NZ_CP042582_1_1697096_1695576 or NZ_CP042582_1_1995473_1993839 or NZ_CP042582_1_2421667_2423262 or NZ_CP042582_1_289610_288066 or NZ_CP042582_1_3287269_3285674 or NZ_CP042582_1_4995552_4996958 or NZ_CP042582_1_5306979_5308640 or NZ_CP042582_1_5761636_5760167
   KEGG R04535; MetaNetX MNXR94876

13. Decanoyl-[acyl-carrier protein]:malonyl-CoA C-acyltransferase(decarboxylating, oxoacyl- and enoyl-reducing) (rxn05327_c0), EC 2.3.1.86
   H+ + NADH + (2E)-Decenoyl-[acp] => NAD + Decanoyl-ACP  (cytosol)
   Genes: NZ_CP042582_1_1697096_1695576 or NZ_CP042582_1_1995473_1993839 or NZ_CP042582_1_2421667_2423262 or NZ_CP042582_1_289610_288066 or NZ_CP042582_1_3287269_3285674 or NZ_CP042582_1_4193535_4194311 or NZ_CP042582_1_4995552_4996958 or NZ_CP042582_1_5306979_5308640 or NZ_CP042582_1_5761636_5760167 or NZ_CP042582_1_972884_972138
   KEGG R04961; MetaNetX MNXR109252

14. Decanoyl-[acyl-carrier protein]:malonyl-[acyl-carrier-protein] C-acyltransferase (decarboxylating) (rxn05348_c0), EC 2.3.1.179, 2.3.1.41
   H+ + Decanoyl-ACP + Malonyl-acyl-carrierprotein- => CO2 + 3-oxododecanoyl-acp + ACP  (cytosol)
   Genes: NZ_CP042582_1_1431683_1432903 or NZ_CP042582_1_1697096_1695576 or NZ_CP042582_1_1912741_1911539 or NZ_CP042582_1_1995473_1993839 or NZ_CP042582_1_2421667_2423262 or NZ_CP042582_1_289610_288066 or NZ_CP042582_1_3019365_3018400 or NZ_CP042582_1_3287269_3285674 or NZ_CP042582_1_3325721_3324504 or NZ_CP042582_1_3498466_3497210 or NZ_CP042582_1_4995552_4996958 or NZ_CP042582_1_5306979_5308640 or NZ_CP042582_1_5761636_5760167
   KEGG R04963; MetaNetX MNXR109254

15. (3R)-3-Hydroxydodecanoyl-[acyl-carrier-protein]:NADP+ oxidoreductase (rxn05340_c0), EC 2.3.1.86
   NADP + D-3-Hydroxydodecanoyl-[acp] <=> H+ + NADPH + 3-oxododecanoyl-acp  (cytosol)
   Genes: NZ_CP042582_1_1697096_1695576 or NZ_CP042582_1_1995473_1993839 or NZ_CP042582_1_2421667_2423262 or NZ_CP042582_1_289610_288066 or NZ_CP042582_1_3287269_3285674 or NZ_CP042582_1_3499693_3498959 or NZ_CP042582_1_4995552_4996958 or NZ_CP042582_1_5306979_5308640 or NZ_CP042582_1_5761636_5760167
   KEGG R04964; MetaNetX MNXR94942

16. Tetradecanoyl-[acyl-carrier protein]:malonyl-[acyl-carrier-protein] C-acyltransferase (decarboxylating) (rxn05344_c0), EC 2.3.1.179, 2.3.1.41
   H+ + Myristoyl-ACP + Malonyl-acyl-carrierprotein- => CO2 + 3-oxohexadecanoyl-acp + ACP  (cytosol)
   Genes: NZ_CP042582_1_1431683_1432903 or NZ_CP042582_1_1697096_1695576 or NZ_CP042582_1_1912741_1911539 or NZ_CP042582_1_1995473_1993839 or NZ_CP042582_1_2421667_2423262 or NZ_CP042582_1_289610_288066 or NZ_CP042582_1_3019365_3018400 or NZ_CP042582_1_3287269_3285674 or NZ_CP042582_1_3325721_3324504 or NZ_CP042582_1_3498466_3497210 or NZ_CP042582_1_4995552_4996958 or NZ_CP042582_1_5306979_5308640 or NZ_CP042582_1_5761636_5760167
   KEGG R04968; MetaNetX MNXR109257

17. (3R)-3-Hydroxypalmitoyl-[acyl-carrier-protein]:NADP+ oxidoreductase (rxn05336_c0), EC 2.3.1.86
   NADP + R-3-hydroxypalmitoyl-acyl-carrierprotein- <=> H+ + NADPH + 3-oxohexadecanoyl-acp  (cytosol)
   Genes: NZ_CP042582_1_1697096_1695576 or NZ_CP042582_1_1995473_1993839 or NZ_CP042582_1_2421667_2423262 or NZ_CP042582_1_289610_288066 or NZ_CP042582_1_3287269_3285674 or NZ_CP042582_1_3499693_3498959 or NZ_CP042582_1_4995552_4996958 or NZ_CP042582_1_5306979_5308640 or NZ_CP042582_1_5761636_5760167
   KEGG R04543; MetaNetX MNXR94946

18. butyryl-[acyl-carrier protein]:malonyl-[acyl-carrier-protein] C-acyltransferase (decarboxylating) (rxn05346_c0), EC 2.3.1.179, 2.3.1.41
   H+ + Butyryl-ACP + Malonyl-acyl-carrierprotein- => CO2 + 3-Oxohexanoyl-[acp] + ACP  (cytosol)
   Genes: NZ_CP042582_1_1431683_1432903 or NZ_CP042582_1_1697096_1695576 or NZ_CP042582_1_1912741_1911539 or NZ_CP042582_1_1995473_1993839 or NZ_CP042582_1_2421667_2423262 or NZ_CP042582_1_289610_288066 or NZ_CP042582_1_3019365_3018400 or NZ_CP042582_1_3287269_3285674 or NZ_CP042582_1_3325721_3324504 or NZ_CP042582_1_3498466_3497210 or NZ_CP042582_1_4995552_4996958 or NZ_CP042582_1_5306979_5308640 or NZ_CP042582_1_5761636_5760167
   KEGG R04952; MetaNetX MNXR109245

19. (3R)-3-Hydroxyhexanoyl-[acyl-carrier-protein]:NADP+ oxidoreductase (rxn05337_c0), EC 2.3.1.86
   NADP + D-3-Hydroxyhexanoyl-[acp] <=> H+ + NADPH + 3-Oxohexanoyl-[acp]  (cytosol)
   Genes: NZ_CP042582_1_1697096_1695576 or NZ_CP042582_1_1995473_1993839 or NZ_CP042582_1_2421667_2423262 or NZ_CP042582_1_289610_288066 or NZ_CP042582_1_3287269_3285674 or NZ_CP042582_1_3499693_3498959 or NZ_CP042582_1_4995552_4996958 or NZ_CP042582_1_5306979_5308640 or NZ_CP042582_1_5761636_5760167
   KEGG R04953; MetaNetX MNXR94952

20. hexanoyl-[acyl-carrier protein]:malonyl-[acyl-carrier-protein] C-acyltransferase (decarboxylating) (rxn05350_c0), EC 2.3.1.179, 2.3.1.41
   H+ + Hexanoyl-ACP + Malonyl-acyl-carrierprotein- => CO2 + 3-oxooctanoyl-acp + ACP  (cytosol)
   Genes: NZ_CP042582_1_1431683_1432903 or NZ_CP042582_1_1697096_1695576 or NZ_CP042582_1_1912741_1911539 or NZ_CP042582_1_1995473_1993839 or NZ_CP042582_1_2421667_2423262 or NZ_CP042582_1_289610_288066 or NZ_CP042582_1_3019365_3018400 or NZ_CP042582_1_3287269_3285674 or NZ_CP042582_1_3325721_3324504 or NZ_CP042582_1_3498466_3497210 or NZ_CP042582_1_4995552_4996958 or NZ_CP042582_1_5306979_5308640 or NZ_CP042582_1_5761636_5760167
   KEGG R04957; MetaNetX MNXR109248

21. (3R)-3-Hydroxyoctanoyl-[acyl-carrier-protein]:NADP+ oxidoreductase (rxn05341_c0), EC 2.3.1.86
   NADP + (R)-3-Hydroxyoctanoyl-[acyl-carrier protein] <=> H+ + NADPH + 3-oxooctanoyl-acp  (cytosol)
   Genes: NZ_CP042582_1_1697096_1695576 or NZ_CP042582_1_1995473_1993839 or NZ_CP042582_1_2421667_2423262 or NZ_CP042582_1_289610_288066 or NZ_CP042582_1_3287269_3285674 or NZ_CP042582_1_3499693_3498959 or NZ_CP042582_1_4995552_4996958 or NZ_CP042582_1_5306979_5308640 or NZ_CP042582_1_5761636_5760167
   KEGG R04536; MetaNetX MNXR94953

22. 3-oxoacyl-[acyl-carrier-protein] synthase (n-C12:1) (rxn07997_c0), EC 2.3.1.179, 2.3.1.41
   H+ + Malonyl-acyl-carrierprotein- + cis-dec-3-enoyl-[acyl-carrier protein] => CO2 + ACP + 3-oxo-cis-dodec-5-enoyl-[acyl-carrier protein]  (cytosol)
   Genes: NZ_CP042582_1_1431683_1432903 or NZ_CP042582_1_1912741_1911539 or NZ_CP042582_1_3325721_3324504 or NZ_CP042582_1_3498466_3497210

23. 3-oxoacyl-[acyl-carrier-protein] reductase (n-C12:1) (rxn07987_c0), EC 1.1.1.100
   H+ + NADPH + 3-oxo-cis-dodec-5-enoyl-[acyl-carrier protein] <=> NADP + (R)-3-hydroxy-cis-dodec-5-enoyl-[acyl-carrier protein]  (cytosol)
   Genes: NZ_CP042582_1_3499693_3498959

24. 3-hydroxyacyl-[acyl-carrier-protein] dehydratase (n-C12:1) (rxn07976_c0), EC 4.2.1.59, 4.2.1.58, 4.2.1.60, 4.2.1.61
   (R)-3-hydroxy-cis-dodec-5-enoyl-[acyl-carrier protein] => H2O + trans-3-cis-5-dodecenoyl-[acyl-carrier protein]  (cytosol)

25. enoyl-[acyl-carrier-protein] reductase (NADH) (n-C12:1) (rxn08386_c0), EC 1.3.1.9
   H+ + NADH + trans-3-cis-5-dodecenoyl-[acyl-carrier protein] <=> NAD + cis-dodec-5-enoyl-[acyl-carrier protein]  (cytosol)
   Genes: NZ_CP042582_1_4193535_4194311 or NZ_CP042582_1_972884_972138

26. 3-oxoacyl-[acyl-carrier-protein] synthase (n-C14:1) (rxn07998_c0), EC 2.3.1.179, 2.3.1.41
   H+ + Malonyl-acyl-carrierprotein- + cis-dodec-5-enoyl-[acyl-carrier protein] => CO2 + ACP + 3-oxo-cis-myristol-7-eoyl-[acyl-carrier protein]  (cytosol)
   Genes: NZ_CP042582_1_1431683_1432903 or NZ_CP042582_1_1912741_1911539 or NZ_CP042582_1_3325721_3324504 or NZ_CP042582_1_3498466_3497210

27. 3-oxoacyl-[acyl-carrier-protein] reductase (n-C14:1) (rxn07989_c0), EC 1.1.1.100
   H+ + NADPH + 3-oxo-cis-myristol-7-eoyl-[acyl-carrier protein] <=> NADP + (R)-3-hydroxy-cis-myristol-7-eoyl-[acyl-carrier protein]  (cytosol)
   Genes: NZ_CP042582_1_3499693_3498959

28. 3-hydroxyacyl-[acyl-carrier-protein] dehydratase (n-C14:1) (rxn07977_c0), EC 4.2.1.59, 4.2.1.58, 4.2.1.60, 4.2.1.61
   (R)-3-hydroxy-cis-myristol-7-eoyl-[acyl-carrier protein] => H2O + trans-3-cis-7-myristoleoyl-[acyl-carrier protein]  (cytosol)

29. enoyl-[acyl-carrier-protein] reductase (NADH) (n-C14:1) (rxn08390_c0), EC 1.3.1.9
   H+ + NADH + trans-3-cis-7-myristoleoyl-[acyl-carrier protein] <=> NAD + Tetradecenoyl-ACP  (cytosol)
   Genes: NZ_CP042582_1_4193535_4194311 or NZ_CP042582_1_972884_972138

30. 3-oxoacyl-[acyl-carrier-protein] synthase (n-C16:1) (rxn08000_c0), EC 2.3.1.179, 2.3.1.41
   H+ + Malonyl-acyl-carrierprotein- + Tetradecenoyl-ACP => CO2 + ACP + 3-oxo-cis-palm-9-eoyl-[acyl-carrier protein]  (cytosol)
   Genes: NZ_CP042582_1_1431683_1432903 or NZ_CP042582_1_1912741_1911539 or NZ_CP042582_1_3325721_3324504 or NZ_CP042582_1_3498466_3497210

31. 3-oxoacyl-[acyl-carrier-protein] reductase (n-C16:1) (rxn07991_c0), EC 1.1.1.100
   H+ + NADPH + 3-oxo-cis-palm-9-eoyl-[acyl-carrier protein] <=> NADP + (R)-3-hydroxy-cis-palm-9-eoyl-[acyl-carrier protein]  (cytosol)
   Genes: NZ_CP042582_1_3499693_3498959

32. 3-hydroxyacyl-[acyl-carrier-protein] dehydratase (n-C16:1) (rxn07978_c0), EC 4.2.1.59, 4.2.1.58, 4.2.1.60, 4.2.1.61
   (R)-3-hydroxy-cis-palm-9-eoyl-[acyl-carrier protein] => H2O + trans-3-cis-9-palmitoleoyl-[acyl-carrier protein]  (cytosol)

33. enoyl-[acyl-carrier-protein] reductase (NADH) (n-C16:1) (rxn08394_c0), EC 1.3.1.9
   H+ + NADH + trans-3-cis-9-palmitoleoyl-[acyl-carrier protein] <=> NAD + Hexadecenoyl-ACP  (cytosol)
   Genes: NZ_CP042582_1_4193535_4194311 or NZ_CP042582_1_972884_972138

34. 3-oxoacyl-[acyl-carrier-protein] synthase (n-C18:1) (rxn08002_c0), EC 2.3.1.179, 2.3.1.41
   H+ + Malonyl-acyl-carrierprotein- + Hexadecenoyl-ACP => CO2 + ACP + 3-oxo-cis-vacc-11-enoyl-[acyl-carrier protein]  (cytosol)
   Genes: NZ_CP042582_1_1431683_1432903 or NZ_CP042582_1_1912741_1911539 or NZ_CP042582_1_3325721_3324504 or NZ_CP042582_1_3498466_3497210

35. 3-oxoacyl-[acyl-carrier-protein] reductase (n-C18:1) (rxn07993_c0), EC 1.1.1.100
   H+ + NADPH + 3-oxo-cis-vacc-11-enoyl-[acyl-carrier protein] <=> NADP + (R)-3-hydroxy-cis-vacc-11-enoyl-[acyl-carrier protein]  (cytosol)
   Genes: NZ_CP042582_1_3499693_3498959

36. 3-hydroxyacyl-[acyl-carrier-protein] dehydratase (n-C18:1) (rxn07980_c0), EC 4.2.1.59, 4.2.1.58, 4.2.1.60, 4.2.1.61
   (R)-3-hydroxy-cis-vacc-11-enoyl-[acyl-carrier protein] => H2O + trans-3-cis-11-vacceoyl-[acyl-carrier protein]  (cytosol)

37. enoyl-[acyl-carrier-protein] reductase (NADH) (n-C18:1) (rxn08398_c0), EC 1.3.1.9
   H+ + NADH + trans-3-cis-11-vacceoyl-[acyl-carrier protein] <=> NAD + Octadecenoyl-ACP  (cytosol)
   Genes: NZ_CP042582_1_4193535_4194311 or NZ_CP042582_1_972884_972138

38. 3-oxoacyl-[acyl-carrier-protein] synthase (n-C18:0) (rxn08001_c0), EC 2.3.1.179, 2.3.1.41
   H+ + Malonyl-acyl-carrierprotein- + Palmitoyl-ACP => CO2 + ACP + 3-Oxooctadecanoyl-[acyl-carrier protein]  (cytosol)
   Genes: NZ_CP042582_1_1431683_1432903 or NZ_CP042582_1_1912741_1911539 or NZ_CP042582_1_3325721_3324504 or NZ_CP042582_1_3498466_3497210

39. 3-oxoacyl-[acyl-carrier-protein] reductase (n-C18:0) (rxn07992_c0), EC 1.1.1.100
   H+ + NADPH + 3-Oxooctadecanoyl-[acyl-carrier protein] <=> NADP + R-3-Hydroxyoctadecanoyl-acyl-carrierprotein-  (cytosol)
   Genes: NZ_CP042582_1_3499693_3498959

40. 3-hydroxyacyl-[acyl-carrier-protein] dehydratase (n-C18:0) (rxn07979_c0), EC 4.2.1.59, 4.2.1.58, 4.2.1.60, 4.2.1.61
   R-3-Hydroxyoctadecanoyl-acyl-carrierprotein- => H2O + trans-octadec-2-enoyl-[acyl-carrier protein]  (cytosol)
   KEGG R07764; MetaNetX MNXR94883

41. b-ketoacyl synthetase (Iso-C14:0) (rxn13667_c0), EC 2.3.1.179, 2.3.1.41
   12 H+ + 8 NADPH + 4 Malonyl-acyl-carrierprotein- + Iso-C6:0 ACP => 4 H2O + 4 CO2 + 8 NADP + 4 ACP + Iso-C14:0 ACP  (cytosol)
   Genes: NZ_CP042582_1_1431683_1432903 or NZ_CP042582_1_1912741_1911539 or NZ_CP042582_1_3325721_3324504 or NZ_CP042582_1_3498466_3497210

42. b-ketoacyl synthetase (Iso-C15:0) (rxn13668_c0), EC 2.3.1.179, 2.3.1.41
   12 H+ + 8 NADPH + 4 Malonyl-acyl-carrierprotein- + Iso-C7:0 ACP => 4 H2O + 4 CO2 + 8 NADP + 4 ACP + iso-C15:0 ACP  (cytosol)
   Genes: NZ_CP042582_1_1431683_1432903 or NZ_CP042582_1_1912741_1911539 or NZ_CP042582_1_3325721_3324504 or NZ_CP042582_1_3498466_3497210

43. b-ketoacyl synthetase (C15:0) (rxn13669_c0), EC 2.3.1.179, 2.3.1.41
   15 H+ + 10 NADPH + 5 Malonyl-acyl-carrierprotein- + Fatty Acid (n-C5:0 ACP) => 5 H2O + 5 CO2 + 10 NADP + 5 ACP + pentadecanoyl-ACP (n-C15:0ACP)  (cytosol)
   Genes: NZ_CP042582_1_1431683_1432903 or NZ_CP042582_1_1912741_1911539 or NZ_CP042582_1_3325721_3324504 or NZ_CP042582_1_3498466_3497210

44. b-ketoacyl synthetase (Iso-C16:0) (rxn13671_c0), EC 2.3.1.179, 2.3.1.41
   15 H+ + 10 NADPH + 5 Malonyl-acyl-carrierprotein- + Iso-C6:0 ACP => 5 H2O + 5 CO2 + 10 NADP + 5 ACP + Iso-C16:0 ACP  (cytosol)
   Genes: NZ_CP042582_1_1431683_1432903 or NZ_CP042582_1_1912741_1911539 or NZ_CP042582_1_3325721_3324504 or NZ_CP042582_1_3498466_3497210

45. b-ketoacyl synthetase (C17:0) (rxn13673_c0), EC 2.3.1.179, 2.3.1.41
   18 H+ + 12 NADPH + 6 Malonyl-acyl-carrierprotein- + Fatty Acid (n-C5:0 ACP) => 6 H2O + 6 CO2 + 12 NADP + 6 ACP + heptadecanoyl-ACP (n-C17:0ACP)  (cytosol)
   Genes: NZ_CP042582_1_1431683_1432903 or NZ_CP042582_1_1912741_1911539 or NZ_CP042582_1_3325721_3324504 or NZ_CP042582_1_3498466_3497210

46. MALONYL-ACPDECARBOX-RXN (rxn27984_c0), EC 2.3.1.179, 2.3.1.41
   H+ + Malonyl-acyl-carrierprotein- => CO2 + Acetyl-ACP  (cytosol)
   Genes: NZ_CP042582_1_1431683_1432903 or NZ_CP042582_1_1912741_1911539 or NZ_CP042582_1_3325721_3324504 or NZ_CP042582_1_3498466_3497210

47. (3R)-3-Hydroxybutanoyl-[acyl-carrier-protein] hydro-lyase (rxn05329_c0), EC 4.2.1.59, 4.2.1.58, 4.2.1.60, 4.2.1.61
   (R)-3-Hydroxybutanoyl-[acyl-carrier protein] => H2O + But-2-enoyl-[acyl-carrier protein]  (cytosol)
   KEGG R04428; MetaNetX MNXR94886

48. Butyryl-[acyl-carrier protein]:malonyl-CoA C-acyltransferase(decarboxylating, oxoacyl- and enoyl-reducing) (rxn05322_c0), EC 2.3.1.86
   H+ + NADH + But-2-enoyl-[acyl-carrier protein] => NAD + Butyryl-ACP  (cytosol)
   Genes: NZ_CP042582_1_1697096_1695576 or NZ_CP042582_1_1995473_1993839 or NZ_CP042582_1_2421667_2423262 or NZ_CP042582_1_289610_288066 or NZ_CP042582_1_3287269_3285674 or NZ_CP042582_1_4193535_4194311 or NZ_CP042582_1_4995552_4996958 or NZ_CP042582_1_5306979_5308640 or NZ_CP042582_1_5761636_5760167 or NZ_CP042582_1_972884_972138
   KEGG R04429; MetaNetX MNXR108883

49. 3-hydroxyacyl-[acyl-carrier-protein] dehydratase (n-C4:0) (rxn07981_c0), EC 4.2.1.59, 4.2.1.58, 4.2.1.60, 4.2.1.61
   (R)-3-Hydroxyacyl-[acyl-carrier protein] <=> H2O + But-2-enoyl-[acyl-carrier protein]  (cytosol)

50. (3R)-3-Hydroxybutanoyl-[acyl-carrier-protein] hydro-lyase (rxn05330_c0), EC 2.3.1.86
   D-3-Hydroxyhexanoyl-[acp] <=> H2O + (2E)-Hexenoyl-[acp]  (cytosol)
   Genes: NZ_CP042582_1_1697096_1695576 or NZ_CP042582_1_1995473_1993839 or NZ_CP042582_1_2421667_2423262 or NZ_CP042582_1_289610_288066 or NZ_CP042582_1_3287269_3285674 or NZ_CP042582_1_4995552_4996958 or NZ_CP042582_1_5306979_5308640 or NZ_CP042582_1_5761636_5760167
   KEGG R04954; MetaNetX MNXR94887

51. Hexanoyl-[acyl-carrier protein]:malonyl-CoA C-acyltransferase(decarboxylating, oxoacyl- and enoyl-reducing) (rxn05326_c0), EC 2.3.1.86
   H+ + NADH + (2E)-Hexenoyl-[acp] => NAD + Hexanoyl-ACP  (cytosol)
   Genes: NZ_CP042582_1_1697096_1695576 or NZ_CP042582_1_1995473_1993839 or NZ_CP042582_1_2421667_2423262 or NZ_CP042582_1_289610_288066 or NZ_CP042582_1_3287269_3285674 or NZ_CP042582_1_4193535_4194311 or NZ_CP042582_1_4995552_4996958 or NZ_CP042582_1_5306979_5308640 or NZ_CP042582_1_5761636_5760167 or NZ_CP042582_1_972884_972138
   KEGG R04955; MetaNetX MNXR109246

52. (3R)-3-Hydroxypalmitoyl-[acyl-carrier-protein] hydro-lyase (rxn05332_c0), EC 2.3.1.86
   R-3-hydroxypalmitoyl-acyl-carrierprotein- <=> H2O + (2E)-Hexadecenoyl-[acp]  (cytosol)
   Genes: NZ_CP042582_1_1697096_1695576 or NZ_CP042582_1_1995473_1993839 or NZ_CP042582_1_2421667_2423262 or NZ_CP042582_1_289610_288066 or NZ_CP042582_1_3287269_3285674 or NZ_CP042582_1_4995552_4996958 or NZ_CP042582_1_5306979_5308640 or NZ_CP042582_1_5761636_5760167
   KEGG R04544; MetaNetX MNXR94881

53. Hexadecanoyl-[acyl-carrier protein]:malonyl-CoA C-acyltransferase(decarboxylating, oxoacyl- and enoyl-reducing) (rxn05328_c0), EC 2.3.1.86
   H+ + NADH + (2E)-Hexadecenoyl-[acp] => NAD + hexadecanoyl-acp  (cytosol)
   Genes: NZ_CP042582_1_1697096_1695576 or NZ_CP042582_1_1995473_1993839 or NZ_CP042582_1_2421667_2423262 or NZ_CP042582_1_289610_288066 or NZ_CP042582_1_3287269_3285674 or NZ_CP042582_1_4193535_4194311 or NZ_CP042582_1_4995552_4996958 or NZ_CP042582_1_5306979_5308640 or NZ_CP042582_1_5761636_5760167 or NZ_CP042582_1_972884_972138
   KEGG R04969; MetaNetX MNXR109258

54. trans hexadecenoyl-[acp] reductase (rxn08392_c0), EC 1.3.1.9
   H+ + NADH + (2E)-Hexadecenoyl-[acp] => NAD + Palmitoyl-ACP  (cytosol)
   Genes: NZ_CP042582_1_4193535_4194311 or NZ_CP042582_1_972884_972138

55. (3R)-3-Hydroxybutanoyl-[acyl-carrier-protein] hydro-lyase (rxn05334_c0), EC 2.3.1.86
   (R)-3-Hydroxyoctanoyl-[acyl-carrier protein] => H2O + (2E)-Octenoyl-[acp]  (cytosol)
   Genes: NZ_CP042582_1_1697096_1695576 or NZ_CP042582_1_1995473_1993839 or NZ_CP042582_1_2421667_2423262 or NZ_CP042582_1_289610_288066 or NZ_CP042582_1_3287269_3285674 or NZ_CP042582_1_4995552_4996958 or NZ_CP042582_1_5306979_5308640 or NZ_CP042582_1_5761636_5760167
   KEGG R04537; MetaNetX MNXR94888

56. Octanoyl-[acyl-carrier protein]:malonyl-CoA C-acyltransferase(decarboxylating, oxoacyl- and enoyl-reducing) (rxn05325_c0), EC 2.3.1.86
   H+ + NADH + (2E)-Octenoyl-[acp] => NAD + Octanoyl-ACP  (cytosol)
   Genes: NZ_CP042582_1_1697096_1695576 or NZ_CP042582_1_1995473_1993839 or NZ_CP042582_1_2421667_2423262 or NZ_CP042582_1_289610_288066 or NZ_CP042582_1_3287269_3285674 or NZ_CP042582_1_4193535_4194311 or NZ_CP042582_1_4995552_4996958 or NZ_CP042582_1_5306979_5308640 or NZ_CP042582_1_5761636_5760167 or NZ_CP042582_1_972884_972138
   KEGG R04958; MetaNetX MNXR109249

57. (3R)-3-Hydroxypalmitoyl-[acyl-carrier-protein] hydro-lyase (rxn05335_c0), EC 2.3.1.86
   HMA <=> H2O + (2E)-Tetradecenoyl-[acp]  (cytosol)
   Genes: NZ_CP042582_1_1697096_1695576 or NZ_CP042582_1_1995473_1993839 or NZ_CP042582_1_2421667_2423262 or NZ_CP042582_1_289610_288066 or NZ_CP042582_1_3287269_3285674 or NZ_CP042582_1_4995552_4996958 or NZ_CP042582_1_5306979_5308640 or NZ_CP042582_1_5761636_5760167
   KEGG R04568; MetaNetX MNXR94879

58. Tetradecanoyl-[acyl-carrier protein]:malonyl-CoA C-acyltransferase(decarboxylating, oxoacyl- and enoyl-reducing) (rxn05323_c0), EC 2.3.1.86
   H+ + NADH + (2E)-Tetradecenoyl-[acp] => NAD + Myristoyl-ACP  (cytosol)
   Genes: NZ_CP042582_1_1697096_1695576 or NZ_CP042582_1_1995473_1993839 or NZ_CP042582_1_2421667_2423262 or NZ_CP042582_1_289610_288066 or NZ_CP042582_1_3287269_3285674 or NZ_CP042582_1_4193535_4194311 or NZ_CP042582_1_4995552_4996958 or NZ_CP042582_1_5306979_5308640 or NZ_CP042582_1_5761636_5760167 or NZ_CP042582_1_972884_972138
   KEGG R04966; MetaNetX MNXR109255

59. acyl-[acyl-carrier-protein]:NAD+ oxidoreductase (rxn05994_c0), EC 1.3.1.9
   H+ + NADH + trans-2,3-Dehydroacyl-[acyl-carrier protein] => NAD + Acyl-[acyl-carrier protein]  (cytosol)
   Genes: NZ_CP042582_1_4193535_4194311 or NZ_CP042582_1_972884_972138
   KEGG R01403; MetaNetX MNXR106970

60. S-Adenosyl-L-methionine:unsaturated-phospholipid methyltransferase (cyclizing) (rxn06373_c0), EC 2.1.1.79
   S-Adenosyl-L-methionine + Phospholipid olefinic fatty acid => H+ + S-Adenosyl-homocysteine + Phospholipid cyclopropane fatty acid  (cytosol)
   Genes: NZ_CP042582_1_3502748_3503923
   KEGG R03411; MetaNetX MNXR108154

61. (3R)-3-Hydroxypalmitoyl-[acyl-carrier protein] hydro-lyase (rxn06698_c0), EC 4.2.1.59, 4.2.1.58, 4.2.1.60, 4.2.1.61
   R-3-hydroxypalmitoyl-acyl-carrierprotein- <=> H2O + 2-Hexadecenoyl-[acyl-carrier protein]  (cytosol)

62. rxn07579 (rxn07579_c0), EC 1.3.1.9
   H+ + NADH + (2E)-Octadecenoyl-[acp] => NAD + Stearoyl-[acyl-carrier protein]  (cytosol)
   Genes: NZ_CP042582_1_4193535_4194311 or NZ_CP042582_1_972884_972138
   KEGG R07765; MetaNetX MNXR111353

63. cyclopropane fatty acid synthase (Phosphatidylethanolamine, n-C16:0) (rxn08206_c0), EC 2.1.1.79
   2 S-Adenosyl-L-methionine + phosphatidylethanolamine dihexadec-9enoyl => 3 H+ + 2 S-Adenosyl-homocysteine + cyclopropane phosphatidylethanolamine dihexadec-9,10-cyclo-anoyl  (cytosol)
   Genes: NZ_CP042582_1_3502748_3503923

64. cyclopropane fatty acid synthase (Phosphatidylglycerol, n-C16:0) (rxn08207_c0), EC 2.1.1.79
   2 S-Adenosyl-L-methionine + Phosphatidylglycerol dihexadec-9-enoyl => 2 H+ + 2 S-Adenosyl-homocysteine + cyclopropane phosphatidylglycerol dihexadec-9,10-cyclo-anoyl  (cytosol)
   Genes: NZ_CP042582_1_3502748_3503923

65. cyclopropane fatty acid synthase (Phosphatidylethanolamine, n-C18:0) (rxn08208_c0), EC 2.1.1.79
   2 S-Adenosyl-L-methionine + phosphatidylethanolamine dioctadec-11-enoyl => 3 H+ + 2 S-Adenosyl-homocysteine + cyclopropane phosphatidylethanolamine dioctadec-11,12-cyclo-anoyl  (cytosol)
   Genes: NZ_CP042582_1_3502748_3503923

66. cyclopropane fatty acid synthase (Phosphatidylglycerol, n-C18:0) (rxn08209_c0), EC 2.1.1.79
   2 S-Adenosyl-L-methionine + Phosphatidylglycerol dioctadec-11-enoyl => 2 H+ + 2 S-Adenosyl-homocysteine + cyclopropane phosphatidylglycerol dioctadec-11,12-cyclo-anoyl  (cytosol)
   Genes: NZ_CP042582_1_3502748_3503923

67. butanoyl-CoA:carbon-dioxide ligase (ADP-forming) (rxn14157_c0), EC 6.4.1.3
   4 H+ + ATP + H2CO3 + Butyryl-CoA => Phosphate + ADP + Ethylmalonyl-CoA  (cytosol)
   Genes: (NZ_CP042582_1_2110113_2111642 or NZ_CP042582_1_2123568_2125187) and NZ_CP042582_1_2112442_2114421
   KEGG R08924; MetaNetX MNXR112415

68. 6-O-mycolyl-trehalose-6-phosphatase (rxn26560_c0), EC 3.1.3.12
   H2O + 6-O-mycolyl-trehalose-6-phosphate-c0 => Phosphate + alpha,alpha'-Trehalose 6-mycolate  (cytosol)

69. 6-O-cis-methoxy-mycolyl-trehalose-6-phosphatase (rxn26561_c0), EC 3.1.3.12
   H2O + 6-O-cis-methoxy-mycolyl-trehalose 6-phosphate => Phosphate + trehalose-cis-methoxy-mono-mycolate  (cytosol)

70. 6-O-trans-methoxy-mycolyl-trehalose-6-phosphatase (rxn26562_c0), EC 3.1.3.12
   H2O + 6-O-trans-methoxy-mycolyl-trehalose 6-phosphate => Phosphate + trehalose-trans-methoxy-mono-mycolate  (cytosol)

71. 6-O-cis-keto-mycolyl-trehalose-6-phosphatase (rxn26563_c0), EC 3.1.3.12
   H2O + 6-O-cis-keto-mycolyl-trehalose 6-phosphate => Phosphate + trehalose-cis-keto-mono-mycolate  (cytosol)

72. 6-O-trans-keto-mycolyl-trehalose-6-phosphatase (rxn26564_c0), EC 3.1.3.12
   H2O + 6-O-trans-keto-mycolyl-trehalose 6-phosphate => Phosphate + trehalose-trans-keto-mono-mycolate  (cytosol)